Nucleocytoplasmic transport - Botrytis cinerea (gray mold)
KEGG pathway bfu03013
Organism: Botrytis cinerea (gray mold) (Eukaryotes > Fungi > Ascomycetes > Leotiomycetes)
Projected from a reference pathway through KEGG orthologs, so not all of it need apply to this organism.
Class: Genetic Information Processing > Translation

The exchange of molecules between the nucleus and cytoplasm is mediated through nuclear pore complexes (NPCs) embedded in the nuclear envelope. The NPC is composed of highly conserved, distinct structural modules: the inner pore ring, the cytoplasmic and nuclear rings as well as the cytoplasmic filaments and the nuclear basket. Nuclear transport receptors (e.g. importins and exportins) mediate translocation of cargos through the NPC. Cargo proteins harbouring a nuclear export signal (NES) bind to exportins and Ran-GTP to form an export complex in the nucleoplasm. Nuclear export of bulk mRNA is provided by the non-karyopherin transport proteins TAP-p15 in a Ran-GTP-independent manner. Several EJC factors are known to function in mRNA export.

Genes:
  BCIN_16g04010: hypothetical protein [K18723]
  Bcdbp5 (BCIN_14g03100): Bcdbp5 [K18655; EC 5.6.2.7]
  Bcgle2 (BCIN_04g01490): Bcgle2 [K14298]
  BCIN_03g04990: hypothetical protein [K14297]
  Bcrna1 (BCIN_02g03340): Bcrna1 [K14319]
  Bcubc9 (BCIN_04g04480): Bcubc9 [K10577]
  BCIN_01g10660: Bcsec13 [K14004]
  BCIN_11g03410: hypothetical protein [K14301]
  BCIN_04g03420: Bcnup133 [K14300]
  BCIN_15g01460: hypothetical protein [K14299]
  BCIN_02g06180: hypothetical protein [K25129]
  Bcnsp1 (BCIN_01g02610): Bcnsp1 [K14306]
  BCIN_12g02930: hypothetical protein [K14307]
  BCIN_08g01480: Bcnup57 [K14308]
  BCIN_08g03370: Bcnup192 [K14310]
  BCIN_05g06720: hypothetical protein [K14311]
  BCIN_15g05560: hypothetical protein [K14312]
  BCIN_02g02890: Bcnic96 [K14309]
  BCIN_04g01770: hypothetical protein [K14315]
  BCIN_02g06720: Bcpom152 [K18725]
  BCIN_15g03210: hypothetical protein [K18724]
  BCIN_15g03930: Bcpom33 [K20724]
  BCIN_08g06760: hypothetical protein [K09291]
  Bcsrp1 (BCIN_08g05770): Bcsrp1 [K15042]
  BCIN_09g06420: Bckap95 [K14293]
  BCIN_10g03520: Bckap104 [K18752]
  BCIN_07g04330: Bcmtr10 [K15436]
  BCIN_13g02240: Bckap123 [K20221]
  Bcpse1 (BCIN_02g07410): Bcpse1 [K20222]
  BCIN_08g05160: hypothetical protein [K20223]
  BCIN_12g06000: Bckap114 [K20224]
  BCIN_05g00450: Bckap120 [K25201]
  Bccrm1 (BCIN_14g00820): Bccrm1 [K14290]
  Bccse1 (BCIN_03g02310): Bccse1 [K18423]
  Bclos1 (BCIN_10g02430): Bclos1 [K14288]
  Bcmsn5 (BCIN_02g08300): Bcmsn5 [K14289]
  BCIN_01g06220: hypothetical protein [K07936]
  Bcef1a (BCIN_09g05760): Bcef1a [K03231]
  Bcsto1 (BCIN_16g04320): Bcsto1 [K12882]
  Bccbc2 (BCIN_13g00920): Bccbc2 [K12883]
  Bcnmd3 (BCIN_12g00420): Bcnmd3 [K07562]
  BCIN_05g07570: hypothetical protein [K12876]
  BCIN_11g02320: hypothetical protein [K12877]
  BCIN_02g03880: hypothetical protein [K13025; EC 5.6.2.7]
  BCIN_10g02250: hypothetical protein [K14324]
  BCIN_08g04750: hypothetical protein [K14325]
  Bcyra1 (BCIN_13g05240): Bcyra1 [K12881]
  BCIN_06g02950: hypothetical protein [K12881]
  Bcnam7 (BCIN_14g02530): Bcnam7 [K14326; EC 5.6.2.5, 5.6.2.3]
  Bcnmd2 (BCIN_07g01280): Bcnmd2 [K14327]
  BCIN_13g05080: hypothetical protein [K14328]
  BCIN_06g05960: Bcmex67 [K14284]
  BCIN_05g06040: hypothetical protein [K14285]
  Bcsub2 (BCIN_09g03410): Bcsub2 [K12812; EC 5.6.2.7]
  BCIN_01g05560: hypothetical protein [K13171]
  BCIN_03g08360: hypothetical protein [K14294]
  BCIN_03g03120: hypothetical protein [K12878]
  Bctho2 (BCIN_06g04000): Bctho2 [K12879]
  BCIN_01g08290: hypothetical protein [K13174]
  BCIN_11g04860: hypothetical protein [K12880]
